One subsystem of EMBL GEMs Rhizobium miluonense HAMBI 2971, a genome-scale metabolic model of Rhizobium miluonense HAMBI 2971: 15 reactions and 13 genes.
The model file names no subsystems; reactions are grouped by the subsystem or pathway that their identifiers have in BiGG, VMH, KEGG or MetaCyc, so a group may be only a fragment of its pathway.

- Acetyl-CoA + H2O + 2,3,4,5-Tetrahydrodipicolinate → CoA + N Acetyl L 2 amino 6 oxopimelate in the cytosol. Tetrahydrodipicolinate acetyltransferase (EC 2.3.1.-, 2.3.1.89), encoded by WP_092843614.1.
- L-Glutamate + N Acetyl L 2 amino 6 oxopimelate → 2-Oxoglutarate + N6 Acetyl LL 2 6 diaminopimelate in the cytosol. Acetyl L L diaminopimelate aminotransferase, encoded by WP_092842939.1.
- H2O + N6 Acetyl LL 2 6 diaminopimelate ⇌ LL-2,6-Diaminoheptanedioate + Acetate in the cytosol. N6 acetyl LL 2 6 diaminoheptanedioate amidohydrolase, no gene assigned.
- L-Arginine + H2O → Urea + L Ornithine in the cytosol. Arginase (EC 3.5.3.1), encoded by WP_092853647.1.
- Carbamoyl phosphate + L Ornithine ⇌ L-Citrulline + H+ + Phosphate in the cytosol. Ornithine carbamoyltransferase (EC 2.1.3.3), encoded by WP_092843010.1.
- (R)-2,3-Dihydroxy-3-methylpentanoate → H2O + R 2 Oxo 3 methylpentanoate in the cytosol. Dihydroxy acid dehydratase  2 3 dihydroxy 3 methylpentanoate, encoded by WP_092854353.1.
- H2O + L-Isoleucine + NAD+ ⇌ H+ + NADH + Ammonium + R 2 Oxo 3 methylpentanoate in the cytosol. Isoleucine dehydrogenase (EC 1.4.1.20, 1.4.1.9), encoded by WP_092855227.1.
- Reduced glutathione + H2O ⇌ Cys-Gly + L-Glutamate in the extracellular space. Gamma glutamyltransferase (EC 3.4.19, 3.4.19.13), encoded by WP_092847427.1.
- NAD+ + 3-Hydroxy-2-methylpropanoate → H+ + NADH + 2R 2 Methyl 3 oxopropanoate in the cytosol. 3 hydroxyisobutyrate dehydrogenase, encoded by WP_092850697.1.
- D-erythro-1-(Imidazol-4-yl)glycerol 3-phosphate + H+ → H2O + 3-(Imidazol-4-yl)-2-oxopropyl phosphate in the cytosol. Imidazoleglycerol phosphate dehydratase (EC 4.2.1.19), encoded by WP_015338215.1.
- L-Glutamate + 3-(Imidazol-4-yl)-2-oxopropyl phosphate → 2-Oxoglutarate + H+ + L-Histidinol phosphate in the cytosol. Histidinol phosphate transaminase (EC 2.6.1.9), encoded by WP_092853709.1.
- H+ + H2O + 1-(5-Phosphoribosyl)-AMP → 1-(5-Phosphoribosyl)-5-[(5-phosphoribosylamino)methylideneamino]imidazole-4-carboxamide in the cytosol. Phosphoribosyl AMP cyclohydrolase (EC 3.5.4.19), encoded by WP_092846553.1.
- L-Cysteine + H2O → H+ + Hydrogen sulfide + Ammonium + Pyruvate in the cytosol. Tryptophanase  L cysteine (EC 4.4.1.1, 4.4.1.28, 4.4.1.8), encoded by WP_092854722.1.
- Reduced thioredoxin + L methionine R oxide → H2O + L-Methionine + Oxidized thioredoxin in the cytosol. L methionine R oxide reductase  trdrd, encoded by WP_092845962.1.
- Hydrogen peroxide + L-Methionine → H2O + L methionine R oxide in the cytosol. L methionine R oxide  H2O2, encoded by WP_092845962.1.

Subsystem: Amino acids and related molecules